# External stimuli response > pathogen > defense mechanisms > defensin activities > defensin (PDF1)

Organism: Helianthus annuus
Source: MapMan bin assignment (PLAZA 5.0)

Genes assigned to this bin (14):
- HanXRQChr16g0505561
- HanXRQChr03g0074231
- HanXRQChr03g0074241
- HanXRQChr16g0505571
- HanXRQChr16g0505521
- HanXRQChr16g0506041
- HanXRQChr16g0505861
- HanXRQChr16g0505831
- HanXRQChr16g0505511
- HanXRQChr16g0505541
- HanXRQChr16g0505921
- HanXRQChr04g0128041
- HanXRQChr06g0182141
- HanXRQChr03g0074221

Identifier: 26.9.3.2.1
Parent bin: External stimuli response > pathogen > defense mechanisms > defensin activities
